Glyoxylate and dicarboxylate metabolism in unclassified Bacteroides (metagenomic species pangenome msp_0609)
Subsystem of Gut microbiome atlas model msp_0609, a genome-scale metabolic model of unclassified Bacteroides (metagenomic species pangenome msp_0609). It holds 8 reactions.
The model file names no subsystems; reactions are grouped by the subsystem or pathway that their identifiers have in BiGG, VMH, KEGG or MetaCyc, so a group may be only a fragment of its pathway.

- 4-Hydroxy-2-oxoglutarate => Pyruvate + Glyoxalate in the cytosol. 4-Hydroxy-2-oxoglutarate glyoxylate-lyase (EC 4.1.3.16, 4.1.1.3, 4.1.2.14), no gene assigned.
- NADH + Glyoxalate + H+ => NAD + Glycolate in the cytosol. Glycolate:NAD+ oxidoreductase (EC 1.1.1.26, 1.1.1.29), no gene assigned.
- O2 + Glycolate => H2O2 + Glyoxalate in the cytosol. (S)-2-Hydroxy-acid:oxygen 2-oxidoreductase (EC 1.1.3.15), no gene assigned.
- NAD + Glycine + Tetrahydrofolate <=> NADH + CO2 + NH3 + 5-10-Methylenetetrahydrofolate in the cytosol. glycine synthase (EC 2.1.2.10), no gene assigned.
- H2O + NAD + Glycolaldehyde => NADH + 2 H+ + Glycolate in the cytosol. glycolaldehyde:NAD+ oxidoreductase (EC 1.2.1.21), no gene assigned.
- H2O + 2-Phosphoglycolate => Phosphate + H+ + Glycolate in the cytosol. 2-Phosphoglycolate phosphohydrolase (EC 3.1.3.18), no gene assigned.
- NADPH + H+ + Acetoacetyl-CoA => NADP + (R)-3-Hydroxybutanoyl-CoA in the cytosol. (R)-3-Hydroxybutanoyl-CoA:NADP+ oxidoreductase (EC 1.1.1.36), no gene assigned.
- 2-Oxoglutarate + L-Glutamine + 2 H+ + 2 Reducedferredoxin => 2 L-Glutamate + 2 Oxidizedferredoxin in the cytosol. L-Glutamate:ferredoxin oxidoreductase (transaminating) (EC 1.4.7.1), no gene assigned.